putrescine biosynthesis IV

Organism: Zea mays CML228
Source: MaizeGDB_E2P2_CML228 E2P2 pathway table (computationally predicted pathway/genome database)

Identifier: PWY-6305
Synonyms: putrescine biosynthesis in plants; ODC and ADC putrescine biosynthesis
Pathway class: Putrescine Biosynthesis
Evidence in the reference record: computational

Summary (from the reference record of this pathway):
This pathway produces the polyamine putrescine. This metabolite like other polyamines is cationic and may be involved in interactions with proteins, DNA and RNA molecules. It particpates in the developmental and physiological functions as well as in aiding regulatory processes. In plants polyamines are also known to be stress molecules [PMID 16531054]. The biosynthesis of putrescine in plants occurs via either the ornithine decarboxylase or arginine decarboxylase route, sometimes by both, unlike putrescine biosynthesis in microbes, where either one of these routes are exclusively followed. The pathway depicted here is one where the two routes are connected in plants. In tobacco, putrescine is a precursor of nicotine which is a powerful anti-herbivore toxin. Nicotine is induced by wounding or by elicitation by methyljasmonate treatment. The enzymes of this pathway are recruited during stress and characterized by high transcript accumulation during the stress periods [PMID 15322128]. Polyamines also accumulate in plant organs as conjugates of hydrocinnamate, formed by an amide bond. The polyamines are stored in organs in any one predominant form of the conjugated putrescine [PMID 8660289].

Reaction steps:
1. L-arginine + H+ => agmatine + CO2 (EC 4.1.1.19; ARGDECARBOX-RXN; location: periplasm (sensu Gram-negative Bacteria), cytosol)
   enzyme: arginine decarboxylase, encoded by Zm00022ab064940, Zm00022ab187440, Zm00022ab363780, Zm00022ab384090, Zm00022ab400120, Zm00022ab447550, Zm00022ab447560, Zm00022ab447570
2. H2O + L-arginine => urea + L-ornithine (EC 3.5.3.1; ARGINASE-RXN)
   enzyme: arginase, encoded by Zm00022ab425170
3. L-ornithine + H+ => putrescine + CO2 (EC 4.1.1.17; ORNDECARBOX-RXN)
   enzyme: ornithine decarboxylase, encoded by Zm00022ab115250, Zm00022ab325910, Zm00022ab337590, Zm00022ab448490
4. agmatine + H2O => putrescine + urea (EC 3.5.3.11; AGMATIN-RXN)
   no enzyme is linked to this step in the database
   follows step 1

Genes (13): Zm00022ab064940, Zm00022ab187440, Zm00022ab363780, Zm00022ab384090, Zm00022ab400120, Zm00022ab447550, Zm00022ab447560, Zm00022ab447570, Zm00022ab425170, Zm00022ab115250, Zm00022ab325910, Zm00022ab337590, Zm00022ab448490
